One subsystem of AGORA2 Eubacterium rectale ATCC 33656, a genome-scale metabolic model of Eubacterium rectale ATCC 33656, version 2.01: 40 reactions and 30 genes.

reaction | equation | compartment | EC | gene rule | PMID
Adenylate Kinase | AMP + ATP ⇌ 2 ADP | cytosol | 2.7.4.3 | 515619.6.377_17.peg | -
adenylate kinase (dTTP) | AMP + dTTP ⇌ ADP + dTDP | cytosol | - | 515619.6.377_17.peg | -
adenylate kinase (Inorganic triphosphate) | AMP + triphosphate(5-) ⇌ ADP + Diphosphate | cytosol | 2.7.4.3 | 515619.16.peg.394 | -
Adentylate Kinase (GTP) | AMP + GTP ⇌ ADP + GDP | cytosol | 2.7.4.10, 2.7.4.4 | 515619.6.377_17.peg | -
ADPribose Diphosphatase | ADPribose + H2O → AMP + 2 H+ + alpha-D-Ribose 5-phosphate | cytosol | 3.6.1.13 | 515619.16.peg.2033 | -
Adenylosuccinate Synthase | L-aspartate + GTP + IMP → N6-(1,2-Dicarboxyethyl)-AMP + GDP + 2 H+ + phosphate | cytosol | 6.3.4.4 | 515619.6.1977.peg or 515619.6.920.peg | -
3, 5-Bisphosphate Nucleotidase | H2O + adenosine 3,5-bismonophosphate(4-) → AMP + phosphate | cytosol | 3.1.3.7, 3.1.3.97 | - | -
CTP Synthase (NH3) | ATP + Ammonium + UTP → ADP + CTP + 2 H+ + phosphate | cytosol | 6.3.4.2 | 515619.16.peg.629 | -
adenylate kinase (CTP) | AMP + CTP ⇌ ADP + CDP | cytosol | - | 515619.6.377_17.peg | -
Cytidylate Kinase (CMP) | ATP + CMP ⇌ ADP + CDP | cytosol | 2.7.4.14, 2.7.4.25 | 515619.16.peg.557 or 515619.16.peg.1566 or 515619.16.peg.87 or 515619.16.peg.2639 or 515619.16.peg.1473 or 515619.16.peg.172 or 515619.16.peg.1119 | -
ribonucleoside-triphosphate reductase (CTP) | CTP + Reduced thioredoxin → dCTP + H2O + Oxidized thioredoxin | cytosol | 1.17.4.2 | 515619.16.peg.2192 | -
adenylate kinase (dCTP) | AMP + dCTP ⇌ ADP + dCDP | cytosol | - | 515619.6.377_17.peg | -
Cytidylate Kinase (dCMP) | ATP + dCMP ⇌ ADP + dCDP | cytosol | 2.7.4.13, 2.7.4.14, 2.7.4.25 | 515619.16.peg.557 or 515619.16.peg.1566 or 515619.16.peg.87 or 515619.16.peg.2639 or 515619.16.peg.1473 or 515619.16.peg.172 or 515619.16.peg.1119 | -
ATPcytidine 5-Phosphotransferase | ATP + Cytidine → ADP + CMP + H+ | cytosol | 2.7.1.213, 2.7.1.48 | 515619.16.peg.2154 | -
cytidine kinase (GTP) | Cytidine + GTP → CMP + GDP + H+ | cytosol | 2.7.1.213, 2.7.1.48 | 515619.16.peg.2154 | -
ITPcytidine 5-phosphotransferase | Cytidine + ITP(3-) → CMP + H+ + IDP(3-) | cytosol | 2.7.4.14 | 515619.16.peg.557 or 515619.16.peg.1566 or 515619.16.peg.87 or 515619.16.peg.2639 or 515619.16.peg.1473 or 515619.16.peg.172 or 515619.16.peg.1119 | -
UTPcytidine 5-phosphotransferase | Cytidine + UTP → CMP + H+ + UDP | cytosol | 2.7.1.48 | 515619.16.peg.2154 | -
Deoxyadenosine Deaminase | 2-deoxyadenosine + H2O + H+ → Deoxyinosine + Ammonium | cytosol | 3.5.4.4 | 515619.16.peg.271 or 515619.16.peg.351 | -
Deoxyguanylate Kinase (dGMP:ATP) | ATP + dGMP ⇌ ADP + dGDP | cytosol | 2.7.4.12, 2.7.4.13, 2.7.4.8 | 515619.16.peg.2986 or 515619.16.peg.1509 | -
adenylate kinase (dGTP) | AMP + dGTP ⇌ ADP + dGDP | cytosol | - | 515619.6.377_17.peg | -
Deoxyuridine Phosphorylase | Deoxyuridine + phosphate ⇌ 2-Deoxy-D-ribose 1-phosphate + uracil | cytosol | 2.4.2.1, 2.4.2.2, 2.4.2.3, 2.4.2.4 | 515619.16.peg.273 | -
hypoxanthine dehydrogenase | H2O + Hypoxanthine + NAD+ → H+ + NADH + Xanthine | cytosol | 1.17.1.4 | 515619.16.peg.2876 or 515619.16.peg.2874 or 515619.16.peg.2875 | -
Purine-Nucleoside Phosphorylase (Xanthosine) | phosphate + xanthosine ⇌ alpha-D-Ribose 1-phosphate + Xanthine | cytosol | 2.4.2.-, 2.4.2.1 | 515619.16.peg.273 | -
Purine-Nucleoside Phosphorylase (Adenosine) | Adenosine + phosphate ⇌ Adenine + alpha-D-Ribose 1-phosphate | cytosol | 2.4.2.1 | 515619.16.peg.273 | -
IMP Dehydrogenase | H2O + IMP + NAD+ → H+ + NADH + Xanthosine 5-phosphate | cytosol | 1.1.1.205 | 515619.6.525_19.peg | -
GMP Synthase | ATP + L-glutamine + H2O + Xanthosine 5-phosphate → AMP + L-glutamate + GMP + 2 H+ + Diphosphate | cytosol | 6.3.5.2 | 515619.6.2211_17.peg | -
Guanylate Kinase (GMP:ATP) | ATP + GMP ⇌ ADP + GDP | cytosol | 2.7.4.8 | 515619.16.peg.2986 or 515619.16.peg.1509 | -
guanylate kinase (GMPdATP) | dATP + GMP ⇌ dADP + GDP | cytosol | 2.7.4.8 | 515619.16.peg.2986 or 515619.16.peg.1509 | -
adenylate kinase (dATP) | AMP + dATP ⇌ ADP + dADP | cytosol | - | 515619.6.377_17.peg | -
ATP:AMP Phosphotransferase Ec:2.7.4.11 | ATP + dAMP(2-) ⇌ ADP + dADP | cytosol | 2.7.4.11 | 515619.16.peg.394 | -
ribonucleoside-triphosphate reductase (ATP) | ATP + Reduced thioredoxin → dATP + H2O + Oxidized thioredoxin | cytosol | 1.17.4.2 | 515619.16.peg.2192 | -
ribonucleoside-triphosphate reductase (GTP) | GTP + Reduced thioredoxin → dGTP + H2O + Oxidized thioredoxin | cytosol | 1.17.4.2 | 515619.16.peg.2192 | -
ribonucleoside-triphosphate reductase (UTP) | Reduced thioredoxin + UTP → dUTP + H2O + Oxidized thioredoxin | cytosol | 1.17.4.2 | 515619.16.peg.2192 | -
adenylate kinase (dUTP) | AMP + dUTP ⇌ ADP + dUDP | cytosol | - | 515619.6.377_17.peg | -
ATP:dUMP Phosphotransferase | ATP + dUMP ⇌ ADP + dUDP | cytosol | 3.2.1.18 | 515619.16.peg.1606 | -
Sulfate Adenylyltransferase | ATP + H+ + sulfate → 5-adenylyl sulfate(2-) + Diphosphate | cytosol | 2.7.7.4 | 515619.6.2147_9.peg or 515619.6.2148_10.peg | -
Thymidylate Synthase | dUMP + 5,10-Methylenetetrahydrofolate → 7,8-Dihydrofolate + dTMP | cytosol | 2.1.1.45 | 515619.6.1054_20.peg | -
DTMP Kinase | ATP + dTMP → ADP + dTDP | cytosol | 2.7.4.12, 2.7.4.13, 2.7.4.9 | - | -
UMP Kinase | ATP + UMP ⇌ ADP + UDP | cytosol | 2.7.4.14, 2.7.4.22, 2.7.4.4 | 657318.4.peg.1133 | -
Uridine triphosphate:AMP phosphotransferase | AMP + UTP ⇌ ADP + UDP | cytosol | 2.7.4.10 | 515619.6.377_17.peg | -

Subsystem: Nucleotide interconversion